Organism: Saccoglossus kowalevskii. Proteins placed by automatic annotation (unreviewed entries).

Sub-pathway: betaine aldehyde from choline (monooxygenase route)
Step 1 of 1: choline monooxygenase (EC 1.14.15.7). Genes: A0A0U2UDD0
  choline + 2 reduced [2Fe-2S]-[ferredoxin] + O2 + 2 H(+) = betaine aldehyde hydrate + 2 oxidized [2Fe-2S]-[ferredoxin] + H2O [RHEA:17769]

Pathway: betaine biosynthesis via choline pathway (amine and polyamine biosynthesis) in Saccoglossus kowalevskii.
